Protein modification > glycosylation > N-linked glycosylation > oligosaccharyl transferase (OST) complex > component HAP6
Setaria viridis, MapMan bin assignment (PLAZA 5.0)

Identifier: 18.1.1.5.6
Parent bin: Protein modification > glycosylation > N-linked glycosylation > oligosaccharyl transferase (OST) complex

Genes assigned to this bin (1):
- LOC117855938 (dolichyl-diphosphooligosaccharide--protein glycosyltransferase subunit 2)
